One subsystem of AGORA2 Anaerococcus jeddahensis DSM 100537, a genome-scale metabolic model of Anaerococcus jeddahensis DSM 100537, version 2.01: 3 reactions and 3 genes.

reaction | equation | compartment | EC | gene rule | PMID
Alanyl Aminopeptidase (Cys-Gly) | L-cysteinylglycine + H2O → L-cysteine + Glycine | cytosol | 3.4.11.1, 3.4.11.2, 3.4.11.23, 3.4.13.-, 3.4.13.18 | BN2087_RS05895 or BN2087_RS06775 | -
Gamma-glutamyltransferase | L-cysteinylglycine + L-glutamate → Reduced glutathione + H2O | cytosol | 2.3.2.2 | - | -
Glutathione Peroxidase | 2 Reduced glutathione + Hydrogen peroxide → Oxidized glutathione + 2 H2O | cytosol | 1.11.1.9 | BN2087_RS01915 | -

Genes: BN2087_RS05895, BN2087_RS06775, BN2087_RS01915

Subsystem: Glutathione metabolism